Polypeptide chain elongation in Shimwellia blattae DSM 4481 = NBRC 105725

Class: Protein biosynthesis. Proteins placed by automatic annotation (unreviewed entries).

Other members. Genes: efp (EBL_c35960, I2BDP4)
